# Phenylalanine, tyrosine and tryptophan biosynthesis - Janthinobacterium sp. HH102
KEGG pathway jah00400
Organism: Janthinobacterium sp. HH102 (Prokaryotes > Bacteria > Betaproteobacteria > Janthinobacterium)
The steps and any description are KEGG's general ones. This genome's genes are matched to them by orthology.
Class: Metabolism > Amino acid metabolism

Shikimate pathway, phosphoenolpyruvate + erythrose-4P => chorismate (module M00022, complete in this genome)
1. Phosphoenolpyruvate + D-Erythrose 4-phosphate => 2-Dehydro-3-deoxy-D-arabino-heptonate 7-phosphate. Phosphoenolpyruvate + D-Erythrose 4-phosphate + H2O <=> 2-Dehydro-3-deoxy-D-arabino-heptonate 7-phosphate + Orthophosphate (R01826, EC 2.5.1.54). Catalysed by 3-deoxy-7-phosphoheptulonate synthase: aroG (JAB4_013770), aroF (JAB4_050300).
2. 2-Dehydro-3-deoxy-D-arabino-heptonate 7-phosphate => 3-Dehydroquinate. 2-Dehydro-3-deoxy-D-arabino-heptonate 7-phosphate <=> 3-Dehydroquinate + Orthophosphate (R03083, EC 4.2.3.4). Catalysed by shikimate kinase / 3-dehydroquinate synthase: aroB (JAB4_007250).
3. 3-Dehydroquinate <=> 3-Dehydroshikimate. 3-Dehydroquinate <=> 3-Dehydroshikimate + H2O (R03084, EC 4.2.1.10). Catalysed by 3-dehydroquinate dehydratase II: aroQ (JAB4_051730).
4. 3-Dehydroshikimate <=> Shikimate. Shikimate + NADP+ <=> 3-Dehydroshikimate + NADPH + H+ (R02413, EC 1.1.1.25). Catalysed by shikimate dehydrogenase: aroE (JAB4_051650).
5. Shikimate => Shikimate 3-phosphate. ATP + Shikimate <=> ADP + Shikimate 3-phosphate (R02412, EC 2.7.1.71). Catalysed by shikimate kinase / 3-dehydroquinate synthase: aroB.
6. Shikimate 3-phosphate <=> 5-O-(1-Carboxyvinyl)-3-phosphoshikimate. Phosphoenolpyruvate + Shikimate 3-phosphate <=> Orthophosphate + 5-O-(1-Carboxyvinyl)-3-phosphoshikimate (R03460, EC 2.5.1.19). Catalysed by 3-phosphoshikimate 1-carboxyvinyltransferase: aroA (JAB4_016750).
7. 5-O-(1-Carboxyvinyl)-3-phosphoshikimate => Chorismate. 5-O-(1-Carboxyvinyl)-3-phosphoshikimate <=> Chorismate + Orthophosphate (R01714, EC 4.2.3.5). Catalysed by chorismate synthase: aroC (JAB4_035200).

Tryptophan biosynthesis, chorismate => tryptophan (module M00023, complete in this genome)
1. Chorismate => Anthranilate. Chorismate + Ammonia <=> Anthranilate + Pyruvate + H2O (R00985, EC 4.1.3.27). Catalysed by anthranilate synthase component I: trpE (JAB4_009400); anthranilate synthase component II: trpG (JAB4_009390). Alternatively: Chorismate + L-Glutamine <=> Anthranilate + Pyruvate + L-Glutamate (R00986, EC 4.1.3.27). Catalysed by anthranilate synthase component I: trpE; anthranilate synthase component II: trpG.
2. Anthranilate <=> N-(5-Phospho-D-ribosyl)anthranilate. N-(5-Phospho-D-ribosyl)anthranilate + Diphosphate <=> Anthranilate + 5-Phospho-alpha-D-ribose 1-diphosphate (R01073, EC 2.4.2.18). Catalysed by anthranilate phosphoribosyltransferase: trpD (JAB4_009380).
3. N-(5-Phospho-D-ribosyl)anthranilate <=> 1-(2-Carboxyphenylamino)-1-deoxy-D-ribulose 5-phosphate (R03509, EC 5.3.1.24). Catalysed by phosphoribosylanthranilate isomerase: trpF_1 (JAB4_024160), trpF_2 (JAB4_044590).
4. 1-(2-Carboxyphenylamino)-1-deoxy-D-ribulose 5-phosphate <=> Indoleglycerol phosphate. 1-(2-Carboxyphenylamino)-1-deoxy-D-ribulose 5-phosphate <=> Indoleglycerol phosphate + CO2 + H2O (R03508, EC 4.1.1.48). Catalysed by indole-3-glycerol phosphate synthase: trpC (JAB4_009370).
5. Indoleglycerol phosphate <=> L-Tryptophan. L-Serine + Indoleglycerol phosphate <=> L-Tryptophan + D-Glyceraldehyde 3-phosphate + H2O (R02722, EC 4.2.1.20). Catalysed by tryptophan synthase alpha chain: trpA (JAB4_044570); tryptophan synthase beta chain: trpB (JAB4_044580).

Phenylalanine biosynthesis, chorismate => phenylpyruvate => phenylalanine (module M00024, complete in this genome)
1. Chorismate <=> Prephenate (R01715, EC 5.4.99.5). Catalysed by chorismate mutase / prephenate dehydratase: pheA (JAB4_016720).
2. Prephenate => Phenylpyruvate. Prephenate <=> Phenylpyruvate + H2O + CO2 (R01373, EC 4.2.1.51). Catalysed by chorismate mutase / prephenate dehydratase: pheA.
3. Phenylpyruvate <=> L-Phenylalanine. L-Phenylalanine + 2-Oxoglutarate <=> Phenylpyruvate + L-Glutamate (R00694, EC 2.6.1.57, 2.6.1.9). Catalysed by histidinol-phosphate aminotransferase: hisC2 (JAB4_001120), hisC_3 (JAB4_016730), hisC_6 (JAB4_021480); aromatic-amino-acid transaminase: tyrB (JAB4_042980).

Tyrosine biosynthesis, chorismate => HPP => tyrosine (module M00025, complete in this genome)
1. Chorismate <=> Prephenate. Reaction R01715 (pheA), as in step 1 of module M00024.
2. Prephenate <=> 3-(4-Hydroxyphenyl)pyruvate. Prephenate + NAD+ <=> 3-(4-Hydroxyphenyl)pyruvate + CO2 + NADH + H+ (R01728, EC 1.3.1.12). Catalysed by prephenate dehydrogenase: tyrC (JAB4_016740).
3. 3-(4-Hydroxyphenyl)pyruvate <=> L-Tyrosine. L-Tyrosine + 2-Oxoglutarate <=> 3-(4-Hydroxyphenyl)pyruvate + L-Glutamate (R00734, EC 2.6.1.57, 2.6.1.9). Catalysed by histidinol-phosphate aminotransferase: hisC2, hisC_3, hisC_6; aromatic-amino-acid transaminase: tyrB.

Further reactions
- Prephenate => L-Arogenate. Oxaloacetate + L-Arogenate <=> L-Aspartate + Prephenate (R01731, EC 2.6.1.57). Catalysed by aromatic-amino-acid transaminase: tyrB.
- L-Arogenate => L-Phenylalanine. L-Arogenate <=> L-Phenylalanine + H2O + CO2 (R00691, EC 4.2.1.51). Catalysed by chorismate mutase / prephenate dehydratase: pheA.
- Shikimate <=> 3-Dehydroshikimate. Shikimate + PQQ <=> 3-Dehydroshikimate + PQQH2 (R02415, EC 1.1.5.8). Catalysed by quinate dehydrogenase (quinone): quiA (JAB4_030360).
- Indoleglycerol phosphate <=> Indole. Indoleglycerol phosphate <=> Indole + D-Glyceraldehyde 3-phosphate (R02340, EC 4.2.1.20). Catalysed by tryptophan synthase alpha chain: trpA; tryptophan synthase beta chain: trpB.
- Indole => L-Tryptophan. L-Serine + Indole <=> L-Tryptophan + H2O (R00674, EC 4.2.1.20). Catalysed by tryptophan synthase alpha chain: trpA; tryptophan synthase beta chain: trpB.
- Quinate <=> 3-Dehydroquinate. Quinate + PQQ <=> PQQH2 + 3-Dehydroquinate (R01873, EC 1.1.5.8). Catalysed by quinate dehydrogenase (quinone): quiA.

Modules complete in this genome
- Shikimate pathway, phosphoenolpyruvate + erythrose-4P => chorismate (M00022)
- Tryptophan biosynthesis, chorismate => tryptophan (M00023)
- Phenylalanine biosynthesis, chorismate => phenylpyruvate => phenylalanine (M00024)
- Tyrosine biosynthesis, chorismate => HPP => tyrosine (M00025)
